Organism: Triticum aestivum
Source: MapMan bin assignment (PLAZA 5.0)

Genes assigned to this bin (5):
LOC123046231, LOC123054102, LOC123130797, LOC123134278, LOC123145104

MapMan bin: Protein homeostasis > ubiquitin-proteasome system > ubiquitin-fold protein conjugation > ubiquitin conjugation (ubiquitylation) > ubiquitin-ligase E3 activities > RING-domain E3 ligase activities > RING-H2-class ligase activities > ubiquitin protein ligase (BRH)
Identifier: 19.2.2.1.4.3.3.8
Parent bin: Protein homeostasis > ubiquitin-proteasome system > ubiquitin-fold protein conjugation > ubiquitin conjugation (ubiquitylation) > ubiquitin-ligase E3 activities > RING-domain E3 ligase activities > RING-H2-class ligase activities
